# Glyoxylate and dicarboxylate metabolism - Eutrema salsugineum (saltwater cress)
KEGG pathway eus00630
Organism: Eutrema salsugineum (saltwater cress) (Eukaryotes > Plants > Eudicots > Mustard family)
The steps and any description are KEGG's general ones. This genome's genes are matched to them by orthology.
Class: Metabolism > Carbohydrate metabolism

Photorespiration (module M00532, complete in this genome):
1. D-Ribulose 1,5-bisphosphate => 2-Phosphoglycolate + 3-Phospho-D-glycerate. D-Ribulose 1,5-bisphosphate + Oxygen <=> 3-Phospho-D-glycerate + 2-Phosphoglycolate (R03140, EC 4.1.1.39). Catalysed by ribulose-bisphosphate carboxylase large chain: rbcL (ASK66_gp059), EUTSA_v10010325mg; ribulose-bisphosphate carboxylase small chain: EUTSA_v10019199mg, EUTSA_v10019202mg, EUTSA_v10027955mg.
2. 2-Phosphoglycolate => Glycolate. 2-Phosphoglycolate + H2O <=> Glycolate + Orthophosphate (R01334, EC 3.1.3.18). Catalysed by phosphoglycolate phosphatase: EUTSA_v10000974mg, EUTSA_v10027809mg.
3. Glycolate + Oxygen <=> Glyoxylate + Hydrogen peroxide (R00475, EC 1.1.3.15). Catalysed by (S)-2-hydroxy-acid oxidase: EUTSA_v10018744mg, EUTSA_v10020979mg, EUTSA_v10020982mg, EUTSA_v10020996mg, EUTSA_v10025514mg.
4. Hydrogen peroxide => Oxygen. 2 Hydrogen peroxide <=> Oxygen + 2 H2O (R00009, EC 1.11.1.6). Catalysed by catalase: EUTSA_v10007472mg, EUTSA_v10007795mg, EUTSA_v10024932mg.
5. From the product of step 3: Glyoxylate + L-Glutamate => 2-Oxoglutarate + Glycine. Glycine + 2-Oxoglutarate <=> Glyoxylate + L-Glutamate (R00372, EC 2.6.1.4, 2.6.1.44). Catalysed by alanine-glyoxylate transaminase / (R)-3-amino-2-methylpropionate-pyruvate transaminase: EUTSA_v10016589mg, EUTSA_v10025073mg; alanine-glyoxylate transaminase / serine-glyoxylate transaminase / serine-pyruvate transaminase: EUTSA_v10022711mg; glutamate--glyoxylate aminotransferase: EUTSA_v10007514mg, EUTSA_v10018474mg.
  Alternative to step 5: Glyoxylate => Glycine. L-Alanine + Glyoxylate <=> Pyruvate + Glycine (R00369, EC 2.6.1.44). Catalysed by alanine-glyoxylate transaminase / (R)-3-amino-2-methylpropionate-pyruvate transaminase: EUTSA_v10016589mg, EUTSA_v10025073mg; alanine-glyoxylate transaminase / serine-glyoxylate transaminase / serine-pyruvate transaminase: EUTSA_v10022711mg; glutamate--glyoxylate aminotransferase: EUTSA_v10007514mg, EUTSA_v10018474mg.
6. Glycine => L-Serine. 5,10-Methylenetetrahydrofolate + Glycine + H2O <=> Tetrahydrofolate + L-Serine (R00945, EC 2.1.2.1). Catalysed by glycine hydroxymethyltransferase: EUTSA_v10003888mg, EUTSA_v10007136mg, EUTSA_v10018408mg, EUTSA_v10024908mg, EUTSA_v10024909mg, EUTSA_v10024934mg, EUTSA_v10025102mg.
7. L-Serine + Glyoxylate <=> Hydroxypyruvate + Glycine (R00588, EC 2.6.1.45). Catalysed by alanine-glyoxylate transaminase / serine-glyoxylate transaminase / serine-pyruvate transaminase: EUTSA_v10022711mg.
8. Hydroxypyruvate => D-Glycerate. D-Glycerate + NAD+ <=> Hydroxypyruvate + NADH + H+ (R01388, EC 1.1.1.29, 1.1.1.81). Catalysed by glycerate dehydrogenase: EUTSA_v10018534mg; glyoxylate/hydroxypyruvate reductase: EUTSA_v10008209mg, EUTSA_v10018906mg. Alternatively: D-Glycerate + NADP+ <=> Hydroxypyruvate + NADPH + H+ (R01392, EC 1.1.1.79, 1.1.1.81). Catalysed by glyoxylate/hydroxypyruvate reductase: EUTSA_v10008209mg, EUTSA_v10018906mg; glyoxylate/succinic semialdehyde reductase: EUTSA_v10002631mg, EUTSA_v10008217mg.
9. D-Glycerate => 3-Phospho-D-glycerate. ATP + D-Glycerate <=> ADP + 3-Phospho-D-glycerate (R01514, EC 2.7.1.31). Catalysed by D-glycerate 3-kinase: EUTSA_v10018540mg.
10. From the product of step 7: Glycine => Ammonia. Glycine + Tetrahydrofolate + NAD+ <=> 5,10-Methylenetetrahydrofolate + Ammonia + CO2 + NADH + H+ (R01221, EC 1.4.1.27). Catalysed by glycine cleavage system P protein (glycine dehydrogenase): EUTSA_v10001891mg, EUTSA_v10024257mg; dihydrolipoyl dehydrogenase: EUTSA_v10011408mg, EUTSA_v10020389mg, EUTSA_v10020551mg, EUTSA_v10024608mg; glycine cleavage system T protein (aminomethyltransferase): EUTSA_v10007781mg; glycine cleavage system H protein: EUTSA_v10008944mg, EUTSA_v10017333mg, EUTSA_v10017361mg.

Glyoxylate cycle (module M00012, complete in this genome):
1. Acetyl-CoA + Oxaloacetate <=> Citrate. Citrate + CoA <=> Acetyl-CoA + H2O + Oxaloacetate (R00351, EC 2.3.3.1). Catalysed by citrate synthase: EUTSA_v10001384mg, EUTSA_v10005906mg, EUTSA_v10005966mg, EUTSA_v10006483mg, EUTSA_v10016536mg.
2. Citrate <=> cis-Aconitate. Citrate <=> cis-Aconitate + H2O (R01325, EC 4.2.1.3). Catalysed by aconitate hydratase: EUTSA_v10002387mg, EUTSA_v10024309mg, EUTSA_v10024325mg, EUTSA_v10024358mg.
3. cis-Aconitate <=> Isocitrate. Isocitrate <=> cis-Aconitate + H2O (R01900, EC 4.2.1.3). Catalysed by aconitate hydratase: EUTSA_v10002387mg, EUTSA_v10024309mg, EUTSA_v10024325mg, EUTSA_v10024358mg.
4. Isocitrate => Glyoxylate. Isocitrate <=> Succinate + Glyoxylate (R00479, EC 4.1.3.1). Catalysed by isocitrate/methylisocitrate lyase: EUTSA_v10022122mg.
5. Acetyl-CoA + Glyoxylate <=> (S)-Malate. (S)-Malate + CoA <=> Acetyl-CoA + H2O + Glyoxylate (R00472, EC 2.3.3.9). Catalysed by malate synthase: EUTSA_v10015335mg.
6. (S)-Malate <=> Oxaloacetate. (S)-Malate + NAD+ <=> Oxaloacetate + NADH + H+ (R00342, EC 1.1.1.37). Catalysed by malate dehydrogenase: EUTSA_v10003243mg, EUTSA_v10003244mg, EUTSA_v10009880mg, EUTSA_v10013859mg; malate dehydrogenase: EUTSA_v10000218mg, EUTSA_v10010432mg, EUTSA_v10011552mg, EUTSA_v10013748mg.

Further reactions:
  Acetyl-CoA => Acetoacetyl-CoA. 2 Acetyl-CoA <=> CoA + Acetoacetyl-CoA (R00238, EC 2.3.1.9). Catalysed by acetyl-CoA C-acetyltransferase: EUTSA_v10000897mg, EUTSA_v10004340mg.
  Formate <=> CO2. Formate + NAD+ <=> H+ + CO2 + NADH (R00519, EC 1.17.1.9). Catalysed by formate dehydrogenase: EUTSA_v10012160mg, EUTSA_v10013803mg.
  Oxalate => Oxalyl-CoA. ATP + Oxalate + CoA <=> AMP + Diphosphate + Oxalyl-CoA (R01558, EC 6.2.1.8). Catalysed by oxalate---CoA ligase: EUTSA_v10010297mg.
  Glycolate <=> Glyoxylate. Glycolate + NADP+ <=> Glyoxylate + NADPH + H+ (R00465, EC 1.1.1.79). Catalysed by glyoxylate/hydroxypyruvate reductase: EUTSA_v10008209mg, EUTSA_v10018906mg; glyoxylate/succinic semialdehyde reductase: EUTSA_v10002631mg, EUTSA_v10008217mg.
  Glycolate <=> Glyoxylate. Glycolate + NAD+ <=> Glyoxylate + NADH + H+ (R00717, EC 1.1.1.29). Catalysed by glycerate dehydrogenase: EUTSA_v10018534mg.
  L-Glutamate => L-Glutamine. ATP + L-Glutamate + Ammonia <=> ADP + Orthophosphate + L-Glutamine (R00253, EC 6.3.1.2). Catalysed by glutamine synthetase: EUTSA_v10004280mg, EUTSA_v10011613mg, EUTSA_v10013948mg, EUTSA_v10018774mg, EUTSA_v10021026mg, EUTSA_v10027817mg.
  L-Glutamine + 2-Oxoglutarate => L-Glutamate. 2 L-Glutamate + 2 Oxidized ferredoxin <=> L-Glutamine + 2-Oxoglutarate + 2 Reduced ferredoxin + 2 H+ (R00021, EC 1.4.7.1). Catalysed by glutamate synthase (ferredoxin): EUTSA_v10012425mg, EUTSA_v10016134mg.
  Acetate => Acetyl-CoA. ATP + Acetate + CoA <=> AMP + Diphosphate + Acetyl-CoA (R00235, EC 6.2.1.1). Catalysed by acetyl-CoA synthetase: EUTSA_v10027656mg; acetate/butyrate---CoA ligase: EUTSA_v10020385mg.
  N-Formylderivatives => Formate. Formamide + H2O <=> Formate + Ammonia (R00524, EC 3.5.1.49). Catalysed by formamidase: EUTSA_v10025178mg, EUTSA_v10025180mg.
  N-Formylderivatives => Formate. 10-Formyltetrahydrofolate + H2O <=> Formate + Tetrahydrofolate (R00944, EC 3.5.1.10). Catalysed by formyltetrahydrofolate deformylase: EUTSA_v10000960mg, EUTSA_v10025694mg.

Modules complete in this genome:
  Glyoxylate cycle (M00012)
  Glycine cleavage system (M00621)
  Photorespiration (M00532)
